One subsystem of EMBL GEMs Sphingomonas jaspsi DSM 18422, a genome-scale metabolic model of Sphingomonas jaspsi DSM 18422: 70 reactions and 37 genes.
The model file names no subsystems; reactions are grouped by the subsystem or pathway that their identifiers have in BiGG, VMH, KEGG or MetaCyc, so a group may be only a fragment of its pathway.

1. Adenylate kinase, EC 2.7.4.3
   AMP + ATP <-> 2 ADP  (cytosol)
   Genes: WP_037499843.1

2. Adentylate kinase (GTP), EC 2.7.4.4
   AMP + GTP <-> ADP + GDP  (cytosol)
   Genes: WP_037499843.1

3. Adenylate cyclase, EC 4.6.1.1
   ATP -> CAMP + Diphosphate  (cytosol)

4. 3',5'-cyclic-nucleotide phosphodiesterase, EC 3.1.4.53
   CAMP + H2O -> AMP + H+  (cytosol)
   Genes: WP_051504186.1 or WP_084607602.1

5. ADPribose diphosphatase, EC 3.6.1.13
   ADPribose + H2O -> AMP + 2 H+ + Alpha-D-Ribose 5-phosphate  (cytosol)
   Genes: WP_037499262.1 or WP_037502678.1

6. AMP nucleosidase, EC 3.2.2.4
   AMP + H2O -> Adenine + Alpha-D-Ribose 5-phosphate  (cytosol)
   Genes: WP_037500995.1

7. Adenine deaminase, EC 3.5.4.2
   Adenine + H+ + H2O -> Hypoxanthine + Ammonium  (cytosol)

8. Hypoxanthine dehydrogenase, EC 1.17.1.4
   H2O + Hypoxanthine + NAD+ -> H+ + NADH + Xanthine  (cytosol)
   Genes: WP_037498152.1

9. Xanthine dehydrogenase, EC 1.17.1.4
   H2O + NAD+ + Xanthine -> H+ + NADH + Urate  (cytosol)
   Genes: WP_037498152.1

10. Adenine phosphoribosyltransferase, EC 2.4.2.8
   Adenine + 5-Phospho-alpha-D-ribose 1-diphosphate -> AMP + Diphosphate  (cytosol)
   Genes: WP_037500071.1

11. ATP amine hydrolysis (spontaneous), EC 3.5.4.18
   ATP + H+ + H2O -> ITP + Ammonium  (cytosol)
   Genes: none (spontaneous)

12. Adentylate kinase (ITP)
   AMP + ITP <-> ADP + IDP  (cytosol)
   Genes: WP_037499843.1

13. Nucleoside triphosphate pyrophosphorylase (itp), EC 3.6.1.8
   H2O + ITP -> H+ + IMP + Diphosphate  (cytosol)
   Genes: WP_084607548.1

14. Cytidylate kinase (CMP), EC 2.7.4.25
   ATP + CMP <-> ADP + CDP  (cytosol)
   Genes: WP_037502210.1

15. Nucleoside-diphosphate kinase (ATP:CDP), EC 2.7.4.6
   ATP + CDP <-> ADP + CTP  (cytosol)
   Genes: WP_037501771.1

16. Nucleoside triphosphate pyrophosphorylase (ctp), EC 3.6.1.8
   CTP + H2O -> CMP + H+ + Diphosphate  (cytosol)
   Genes: WP_037504033.1

17. Ribonucleoside-diphosphate reductase (CDP), EC 1.17.4.1
   CDP + Reduced thioredoxin -> DCDP + H2O + Oxidized thioredoxin  (cytosol)
   Genes: WP_037501595.1

18. Cytidylate kinase (dCMP), EC 2.7.4.25
   ATP + DCMP <-> ADP + DCDP  (cytosol)
   Genes: WP_037502210.1

19. Nucleoside-diphosphate kinase (ATP:dCDP), EC 2.7.4.6
   ATP + DCDP <-> ADP + DCTP  (cytosol)
   Genes: WP_037501771.1

20. DCTP deaminase, EC 3.5.4.13
   DCTP + H+ + H2O -> DUTP + Ammonium  (cytosol)
   Genes: WP_037502120.1

21. DUTP diphosphatase, EC 3.6.1.23
   DUTP + H2O -> DUMP + H+ + Diphosphate  (cytosol)
   Genes: WP_084607742.1

22. 5'-nucleotidase (dUMP), EC 3.1.3.89
   DUMP + H2O -> Deoxyuridine + Phosphate  (cytosol)
   Genes: WP_051504251.1

23. Deoxyuridine kinase (ATP:Deoxyuridine), EC 2.7.1.21
   ATP + Deoxyuridine -> ADP + DUMP + H+  (cytosol)
   Genes: WP_037502826.1

24. Thymidylate synthase, EC 2.1.1.45
   DUMP + 5,10-Methylenetetrahydrofolate -> 7,8-Dihydrofolate + DTMP  (cytosol)
   Genes: WP_037500781.1 or WP_037502438.1

25. DTMP kinase, EC 2.7.4.9
   ATP + DTMP <-> ADP + DTDP  (cytosol)
   Genes: WP_037501394.1

26. Nucleoside-diphosphate kinase (ATP:dTDP), EC 2.7.4.6
   ATP + DTDP <-> ADP + DTTP  (cytosol)
   Genes: WP_037501771.1

27. Nucleoside triphosphate pyrophosphorylase (dttp), EC 3.6.1.19
   DTTP + H2O -> DTMP + H+ + Diphosphate  (cytosol)
   Genes: WP_037504033.1

28. 5'-nucleotidase (dTMP), EC 3.1.3.89
   DTMP + H2O -> Phosphate + Thymidine  (cytosol)
   Genes: WP_051504251.1

29. Thymidine kinase (ATP:thymidine), EC 2.7.1.21
   ATP + Thymidine -> ADP + DTMP + H+  (cytosol)
   Genes: WP_037502826.1

30. Uridylate kinase (dUMP), EC 2.7.4.9
   ATP + DUMP <-> ADP + DUDP  (cytosol)
   Genes: WP_037501394.1

31. Nucleoside-diphosphate kinase (ATP:dUDP), EC 2.7.4.6
   ATP + DUDP <-> ADP + DUTP  (cytosol)
   Genes: WP_037501771.1

32. Nucleoside triphosphate pyrophosphorylase (dctp), EC 3.6.1.65
   DCTP + H2O -> DCMP + H+ + Diphosphate  (cytosol)
   Genes: WP_037504033.1

33. Deoxycytidine deaminase, EC 3.5.4.5
   Deoxycytidine + H+ + H2O -> Deoxyuridine + Ammonium  (cytosol)
   Genes: WP_037500991.1

34. Diguanylate cyclase
   2 GTP -> 2 Diphosphate + Cyclic diguanosine monophosphate  (cytosol)
   Genes: WP_037501417.1 or WP_051503892.1 or WP_051503913.1 or WP_051504041.1 or WP_051504283.1 or WP_084607411.1 or WP_084607578.1 or WP_084607760.1

35. GTP amine hydrolysis (spontaneous)
   GTP + H+ + H2O -> Ammonium + XTP  (cytosol)
   Genes: none (spontaneous)

36. Nucleoside triphosphate pyrophosphorylase (xtp), EC 3.6.1.66
   H2O + XTP -> H+ + Diphosphate + Xanthosine 5'-phosphate  (cytosol)
   Genes: WP_084607548.1

37. Linear diguanylate phosphodiesterase
   H2O + 5-Phosphoguanylyl(3->5)guanosine -> 2 GMP + H+  (cytosol)

38. Guanylate kinase (GMP:ATP), EC 2.7.4.8
   ATP + GMP <-> ADP + GDP  (cytosol)
   Genes: WP_037497916.1

39. Nucleoside-diphosphate kinase (ATP:GDP), EC 2.7.4.6
   ATP + GDP <-> ADP + GTP  (cytosol)
   Genes: WP_037501771.1

40. Nucleoside-diphosphate kinase (ATP:UDP), EC 2.7.4.6
   ATP + UDP <-> ADP + UTP  (cytosol)
   Genes: WP_037501771.1

41. Nucleoside triphosphate pyrophosphorylase (utp), EC 3.6.1.8
   H2O + UTP -> H+ + Diphosphate + UMP  (cytosol)
   Genes: WP_037504033.1

42. 5'-nucleotidase (UMP), EC 3.1.3.5
   H2O + UMP -> Phosphate + Uridine  (cytosol)
   Genes: WP_037498933.1 or WP_051504251.1

43. UMP kinase, EC 2.7.4.4
   ATP + UMP <-> ADP + UDP  (cytosol)
   Genes: WP_037501332.1 or WP_037502210.1

44. Nicotinate-nucleotide adenylyltransferase, EC 2.7.7.18
   ATP + H+ + Nicotinate D-ribonucleotide <-> Deamino-NAD+ + Diphosphate  (cytosol)
   Genes: WP_037499469.1

45. 5'-nucleotidase (XMP), EC 3.1.3.5
   H2O + Xanthosine 5'-phosphate -> Phosphate + Xanthosine  (periplasm)
   Genes: WP_037500993.1

46. 5'-nucleotidase (IMP), EC 3.1.3.5
   H2O + IMP -> Inosine + Phosphate  (periplasm)
   Genes: WP_037500993.1

47. 5'-nucleotidase (UMP), EC 3.1.3.5
   H2O + UMP -> Phosphate + Uridine  (periplasm)
   Genes: WP_037500993.1

48. 5'-nucleotidase (dCMP), EC 3.1.3.89
   DCMP + H2O -> Deoxycytidine + Phosphate  (periplasm)
   Genes: WP_037500993.1

49. 5'-nucleotidase (CMP), EC 3.1.3.91
   CMP + H2O -> Cytidine + Phosphate  (cytosol)
   Genes: WP_037498933.1 or WP_037501145.1

50. Cytidine deaminase, EC 3.5.4.5
   Cytidine + H+ + H2O -> Ammonium + Uridine  (cytosol)
   Genes: WP_037500991.1

51. 5'-nucleotidase (CMP), EC 3.1.3.91
   CMP + H2O -> Cytidine + Phosphate  (periplasm)
   Genes: WP_037500993.1

52. 5'-nucleotidase (dTMP), EC 3.1.3.89
   DTMP + H2O -> Phosphate + Thymidine  (periplasm)
   Genes: WP_037500993.1

53. 5'-nucleotidase (dAMP), EC 3.1.3.89
   DAMP + H2O -> Deoxyadenosine + Phosphate  (periplasm)
   Genes: WP_037500993.1

54. 5'-nucleotidase (AMP), EC 3.1.3.5
   AMP + H2O -> Adenosine + Phosphate  (cytosol)
   Genes: WP_037501145.1

55. Adenosine kinase, EC 2.7.1.74
   Adenosine + ATP -> ADP + AMP + H+  (cytosol)
   Genes: WP_037498203.1 or WP_037499843.1

56. 5'-nucleotidase (AMP), EC 3.1.3.5
   AMP + H2O -> Adenosine + Phosphate  (periplasm)
   Genes: WP_037500993.1

57. 5'-nucleotidase (dGMP), EC 3.1.3.89
   DGMP + H2O -> Deoxyguanosine + Phosphate  (periplasm)
   Genes: WP_037500993.1

58. 5'-nucleotidase (GMP), EC 3.1.3.5
   GMP + H2O -> Guanosine + Phosphate  (periplasm)
   Genes: WP_037500993.1

59. Nucleoside triphosphate pyrophosphorylase (gtp), EC 3.6.1.8
   GTP + H2O -> GMP + H+ + Diphosphate  (cytosol)
   Genes: WP_037504033.1

60. Nucleoside triphosphate pyrophosphorylase (atp), EC 3.6.1.8
   ATP + H2O -> AMP + H+ + Diphosphate  (cytosol)
   Genes: WP_037504033.1

61. Ribonucleoside-diphosphate reductase (ADP), EC 1.17.4.1
   ADP + Reduced thioredoxin -> DADP + H2O + Oxidized thioredoxin  (cytosol)
   Genes: WP_037501595.1

62. Deoxyadenylate kinase, EC 2.7.4.3
   ATP + DAMP <-> ADP + DADP  (cytosol)
   Genes: WP_037499843.1

63. Nucleoside-diphosphate kinase (ATP:dADP), EC 2.7.4.6
   ATP + DADP <-> ADP + DATP  (cytosol)
   Genes: WP_037501771.1

64. Nucleoside triphosphate pyrophosphorylase (datp), EC 3.6.1.19
   DATP + H2O -> DAMP + H+ + Diphosphate  (cytosol)
   Genes: WP_037504033.1

65. Ribonucleoside-diphosphate reductase (GDP), EC 1.17.4.1
   GDP + Reduced thioredoxin -> DGDP + H2O + Oxidized thioredoxin  (cytosol)
   Genes: WP_037501595.1

66. Deoxyguanylate kinase (dGMP:ATP), EC 2.7.4.8
   ATP + DGMP <-> ADP + DGDP  (cytosol)
   Genes: WP_037497916.1

67. Nucleoside-diphosphate kinase (ATP:dGDP), EC 2.7.4.6
   ATP + DGDP <-> ADP + DGTP  (cytosol)
   Genes: WP_037501771.1

68. Nucleoside triphosphate pyrophosphorylase (dgtp), EC 3.6.1.19
   DGTP + H2O -> DGMP + H+ + Diphosphate  (cytosol)
   Genes: WP_037504033.1

69. Nucleoside triphosphate tripolyhydrolase, EC 3.1.5.1
   DGTP + H2O -> Deoxyguanosine + Inorganic triphosphate  (cytosol)
   Genes: WP_037499691.1

70. Ribonucleoside-diphosphate reductase (UDP), EC 1.17.4.1
   Reduced thioredoxin + UDP -> DUDP + H2O + Oxidized thioredoxin  (cytosol)
   Genes: WP_037501595.1

Genes: WP_037499843.1, WP_037498203.1, WP_037499262.1, WP_037502678.1, WP_037500071.1, WP_037500995.1, WP_037500991.1, WP_037502210.1, WP_037502120.1, WP_037497916.1, WP_037501417.1, WP_051503892.1, WP_051503913.1, WP_051504041.1, WP_051504283.1, WP_084607411.1, WP_084607578.1, WP_084607760.1, WP_037501394.1, WP_037502826.1, WP_084607742.1, WP_037498152.1, WP_037501771.1, WP_037499469.1, WP_051504251.1, WP_037500993.1, WP_037498933.1, WP_037501145.1, WP_037504033.1, WP_084607548.1, WP_037499691.1, WP_051504186.1, WP_084607602.1, WP_037501595.1, WP_037500781.1, WP_037502438.1, WP_037501332.1

Subsystem: Nucleotide Salvage Pathway